Organism: Agrococcus sediminis. Proteins placed by automatic annotation (unreviewed entries).

Member: phosphatidylglycerol--prolipoprotein diacylglyceryl transferase (EC 2.5.1.145). Genes: lgt (FQ330_06545, A0A5M8QCL6)
  L-cysteinyl-[prolipoprotein] + a 1,2-diacyl-sn-glycero-3-phospho-(1'-sn-glycerol) = an S-1,2-diacyl-sn-glyceryl-L-cysteinyl-[prolipoprotein] + sn-glycerol 1-phosphate + H(+) [RHEA:56712]

Pathway: lipoprotein biosynthesis (diacylglyceryl transfer) (protein modification) in Agrococcus sediminis.
